Organism: Pelagerythrobacter rhizovicinus. Proteins placed by automatic annotation (unreviewed entries).

Sub-pathway: L-glutamate 5-semialdehyde from L-glutamate
Step 1 of 2: glutamate 5-kinase (EC 2.7.2.11). Genes: proB (ETX26_08775, A0A4Q2KKQ1), proB (ETX26_07905, A0A4Q2KML1)
  L-glutamate + ATP = L-glutamyl 5-phosphate + ADP [RHEA:14877]
Step 2 of 2: glutamate-5-semialdehyde dehydrogenase (EC 1.2.1.41). Genes: proA (ETX26_07915, A0A4Q2KML7)
  L-glutamate 5-semialdehyde + phosphate + NADP(+) = L-glutamyl 5-phosphate + NADPH + H(+) [RHEA:19541]

Sub-pathway: L-proline from L-glutamate 5-semialdehyde
Step 1 of 1: pyrroline-5-carboxylate reductase (EC 1.5.1.2). Genes: proC (ETX26_07910, A0A4Q2KSQ5)
  L-proline + NADP(+) = (S)-1-pyrroline-5-carboxylate + NADPH + 2 H(+) [RHEA:14109]
  L-proline + NAD(+) = (S)-1-pyrroline-5-carboxylate + NADH + 2 H(+) [RHEA:14105]

Pathway: L-proline biosynthesis (amino-acid biosynthesis) in Pelagerythrobacter rhizovicinus.
